Neurotransmitter release cycle

Organism: Danio rerio
Source: Reactome R-DRE-112310; GO: neurotransmitter secretion (GO:0007269)

Inferred computationally, by protein orthology, from the curated human pathway; names of forms and residue numbers follow that pathway's proteins.

Evidence (PubMed): 16819626, 16865347, 17880890, 15217342

Part of: Transmission across Chemical Synapses
Contains the pathways:
- Norepinephrine Neurotransmitter Release Cycle
- Glutamate Neurotransmitter Release Cycle
- GABA synthesis, release, reuptake and degradation
- Dopamine Neurotransmitter Release Cycle
- Acetylcholine Neurotransmitter Release Cycle

Participating genes (sub-pathways included) (38): A0A8M9PXI7, E7F6N5, F1Q620, abat, aldh5a1, apba1b, arl6ip5b, caskb, chata, gad1b, gad2, gad3, glsa, lin7b, lin7c, maoa, rab3ab, si:ch211-132b12.1, si:ch211-132b12.2, si:ch211-132b12.3, si:ch211-132b12.6, slc17a7a, slc18a3a, slc1a1, slc1a2b, slc1a3b, slc1a7a, slc22a2, slc22a3, slc32a1, slc38a2, slc6a11a, slc6a1a, slc6a22.1, slc6a22.2, syt1a, vamp2, zgc:158427